Organism: Phototrophicus methaneseepsis. Proteins placed by automatic annotation (unreviewed entries).

Other members. Genes: ftcD (G4Y79_13140, A0A7S8E5A7)

Pathway: L-histidine degradation into L-glutamate (amino-acid degradation) in Phototrophicus methaneseepsis.
